16S rRNA modification in Simkania negevensis Z

Genome GCF_000237205.1 (Chlamydiota); 8 of 16 orthologous groups present.

- RsmA, 16S rRNA A1518 and A1519 N6-dimethyltransferase RsmA/KsgA/DIM1 (COG0030; EC 2.1.1.182): SNE_RS10890 (WP_013944489.1, 270 aa)
- RsmB, 16S rRNA C967 or C1407 C5-methylase, RsmB/RsmF family (COG0144; EC 2.1.1.176): SNE_RS10880 (WP_013944487.1, 374 aa)
- RsmD, 16S rRNA G966 N2-methylase RsmD (COG0742; EC 2.1.1.171): SNE_RS01190 (WP_013942458.1, 192 aa)
- RsmE, 16S rRNA U1498 N3-methylase RsmE (COG1385; EC 2.1.1.193): SNE_RS04770 (WP_013943217.1, 230 aa)
- RsmI, 16S rRNA C1402 (ribose-2'-O) methylase RsmI (COG0313; EC 2.1.1.198): SNE_RS05870 (WP_013943447.1, 235 aa)
- RsuA, 16S rRNA U516 or 23S rRNA U2605 pseudouridylate synthase RsuA (COG1187; EC 5.4.99.19): SNE_RS02075 (WP_013942650.1, 233 aa), SNE_RS08305 (WP_013943957.1, 228 aa)
- YbeY, 16S rRNA maturation RNase YbeY (COG0319): SNE_RS04935 (WP_013943251.1, 155 aa)
- Tsr3, rRNA processing protein Tsr3, pseudoU aminocarboxypropyltransferase (COG2042; EC 2.5.1.-): SNE_RS09410 (WP_231919498.1, 136 aa)
Not found in this genome: RsmC (COG2813), RsmG (COG0357), RmsH (COG0275), RimM (COG0806), IMP4 (COG2136), Nop10 (COG2260), GAR1 (COG3277), RlmE (COG0293)
